# Two-component system - Chlamydia psittaci 6BC
KEGG pathway chp02020
Organism: Chlamydia psittaci 6BC (Prokaryotes > Bacteria > Chlamydiota > Chlamydia)
Projected from a reference pathway through KEGG orthologs, so not all of it need apply to this organism.
Only part of this genome's gene assignments is listed here.
Class: Environmental Information Processing > Signal transduction

Two-component signal transduction systems enable bacteria to sense, respond, and adapt to changes in their environment or in their intracellular state. Each two-component system consists of a sensor protein-histidine kinase (HK) and a response regulator (RR). In the prototypical two-component pathway, the sensor HK phosphorylates its own conserved His residue in response to a signal(s) in the environment. Subsequently, the phosphoryl group of HK is transferred onto a specific Asp residue on the RR. The activated RR can then effect changes in cellular physiology, often by regulating gene expression. Two-component pathways thus often enable cells to sense and respond to stimuli by inducing changes in transcription.

[Interactions and regulation (reference wiring, genes placed by orthology)]
* D-Glucose 6-phosphate is linked to uhpC (relation type not given).
* Acetoacetate is linked to CPSIT_0180 [atoS] (relation type not given).

[Genes]
* CPSIT_0713: putative cytochrome D ubiquinol oxidase, subunit I [K00425; EC 7.1.1.7]
* cydB (CPSIT_0712): cytochrome d ubiquinol oxidase subunit II [K00426; EC 7.1.1.7]
* rpoN (CPSIT_1046): RNA polymerase sigma-54 factor [K03092]
* CPSIT_0831: serine protease [K04771; EC 3.4.21.107]
* CPSIT_0180: putative 2-component regulatory system-sensor histidine kinase [K07710; EC 2.7.13.3]
* uhpC (CPSIT_0086): MFS transporter, OPA family, sugar phosphate sensor protein UhpC [K07783]
